Organism: Kribbella sindirgiensis. Proteins placed by automatic annotation (unreviewed entries).

Sub-pathway: carbamoyl phosphate from L-arginine
Step 1 of 2: arginine deiminase (EC 3.5.3.6). Genes: arcA (E0H50_04250, A0A4R0JAL9)
  L-arginine + H2O = L-citrulline + NH4(+) [RHEA:19597]

Pathway: L-arginine degradation via ADI pathway (amino-acid degradation) in Kribbella sindirgiensis.
